A KEGG organism pathway
Organism: Flavobacterium sangjuense (Prokaryotes > Bacteria > Bacteroidota > Flavobacterium)
Derived from the reference map by orthology, which does not show that the pathway is active here.

Reactions:
2-Oxo-3-hydroxy-4-phosphobutanoate <=> O-Phospho-4-hydroxy-L-threonine. O-Phospho-4-hydroxy-L-threonine + 2-Oxoglutarate <=> 2-Oxo-3-hydroxy-4-phosphobutanoate + L-Glutamate (R05085, EC 2.6.1.52). Catalysed by phosphoserine aminotransferase: serC (GS03_01813).
3-Amino-2-oxopropyl phosphate => Pyridoxine phosphate. 3-Amino-2-oxopropyl phosphate + 1-Deoxy-D-xylulose 5-phosphate <=> Pyridoxine phosphate + Orthophosphate + 2 H2O (R05838, EC 2.6.99.2). Catalysed by pyridoxine 5-phosphate synthase: pdxJ (GS03_00273).
Pyridoxine phosphate => Pyridoxal phosphate. Pyridoxine phosphate + Oxygen <=> Hydrogen peroxide + Pyridoxal phosphate (R00278, EC 1.4.3.5). Catalysed by pyridoxamine 5'-phosphate oxidase: pdxH (GS03_02215).
O-Phospho-4-hydroxy-L-threonine => 4-Hydroxy-L-threonine. O-Phospho-4-hydroxy-L-threonine + H2O <=> 4-Hydroxy-L-threonine + Orthophosphate (R05086, EC 4.2.3.1). Catalysed by threonine synthase: thrC (GS03_02230).
Pyridoxine <=> Pyridoxal. Pyridoxine + Oxygen <=> Pyridoxal + Hydrogen peroxide (R01711, EC 1.4.3.5). Catalysed by pyridoxamine 5'-phosphate oxidase: pdxH.
Pyridoxamine phosphate => Pyridoxal phosphate. Pyridoxamine phosphate + H2O + Oxygen <=> Pyridoxal phosphate + Ammonia + Hydrogen peroxide (R00277, EC 1.4.3.5). Catalysed by pyridoxamine 5'-phosphate oxidase: pdxH.
Pyridoxamine <=> Pyridoxal. Pyridoxamine + H2O + Oxygen <=> Pyridoxal + Ammonia + Hydrogen peroxide (R01710, EC 1.4.3.5). Catalysed by pyridoxamine 5'-phosphate oxidase: pdxH.

The pathway described above: Vitamin B6 metabolism - Flavobacterium sangjuense
KEGG pathway fsn00750
Class: Metabolism > Metabolism of cofactors and vitamins
